# Renin secretion - Mus pahari (shrew mouse)
KEGG pathway mpah04924
Organism: Mus pahari (shrew mouse) (Eukaryotes > Animals > Mammals > Rodents)
Projected from a reference pathway through KEGG orthologs, so not all of it need apply to this organism.
Class: Organismal Systems > Endocrine system

The aspartyl-protease renin is the key regulator of the renin-angiotensin-aldosterone system, which is critically involved in extracellular fluid volume and blood pressure homeostasis of the body. Renin is synthesized, stored in, and released into circulation by the juxtaglomerular (JG) cells of the kidney. Secretion of renin from JG cells at the organ level is controlled by the four main mechanisms: the sympathetic nervous system, the local JG apparatus baroreflex, the macula densa mechanism, and several hormones acting locally within the JG apparatus. Renin secretion at the level of renal JG cells appears to be controlled mainly by classic second messengers, namely cAMP, cGMP, and free cytosolic calcium concentration. While cAMP generally stimulates renin release and the intracellular calcium concentration suppresses the exocytosis of renin, the effects of cGMP in the regulation of the renin system are more complex as it both may stimulate or inhibit renin release.

[Interactions and regulation (reference wiring, genes placed by orthology)]
L-Adrenaline activates Adrb1/Adrb2/Adrb3.
Adrb1/Adrb2/Adrb3 activates 110317699 [GNAS]/110317700 [GNAS].
110317699 [GNAS]/110317700 [GNAS] activates Adcy5/Adcy6.
Adcy5/Adcy6 activates 3',5'-Cyclic AMP.
3',5'-Cyclic AMP activates Prkaca/Prkacb.
Prkaca/Prkacb activates Creb1 and Kcnma1.
Creb1 induces expression of Ren.
L-Noradrenaline activates Adrb1/Adrb2/Adrb3.
Prostaglandin E2 activates Ptger2/Ptger4.
Ptger2/Ptger4 activates 110317699 [GNAS]/110317700 [GNAS].
Adenosine activates Adora1.
Adora1 activates Gnai2/Gnai3/110314435 [GNAI].
Gnai2/Gnai3/110314435 [GNAI] inhibits Adcy5/Adcy6.
Adcyap1 activates Adcyap1r1.
Adcyap1r1 activates 110317699 [GNAS]/110317700 [GNAS].
Aqp1 indirectly activates Ptger2/Ptger4.
Calcium cation inhibits Adcy5/Adcy6.
Edn1/Edn2/Edn3 activates Ednra.
Ednra activates 110336980 [GNAQ].
Ednra inhibits Kcnj2.
110336980 [GNAQ] activates Plcb3 group (Plcb3, Plcb4, Plcb2, Plcb1).
Plcb3 group activates D-myo-Inositol 1,4,5-trisphosphate.
D-myo-Inositol 1,4,5-trisphosphate activates Itpr1/Itpr2/Itpr3.
Agtr1/110333989 [AGTR1] activates Angiotensin II.
Agtr1/110333989 [AGTR1] activates 110336980 [GNAQ].
Calcium cation activates Pde1c/Pde1a/Pde1b and Calml4 group (Calml4, Calml3, Calm2, Calm1, Calm3, 110334182 [CALM]).
Calml4 group activates Ppp3ca group (Ppp3ca, Ppp3cb, Ppp3cc, Ppp3r1, Ppp3r2).
Nitric oxide activates Gucy1a2 group (Gucy1a2, Gucy1a1, Gucy1b1, 110325783 [GUCY1B]).
Gucy1a2 group activates 3',5'-Cyclic GMP.
3',5'-Cyclic GMP inhibits Pde3a/Pde3b.
Nppa activates Npr1.
Npr1 activates 3',5'-Cyclic GMP.

[Genes]
Adrb1 (110333803): beta-1 adrenergic receptor [K04141]
Adrb2 (110333506): beta-2 adrenergic receptor [K04142]
Adrb3 (110337061): beta-3 adrenergic receptor [K04143]
Adcyap1 (110335720): pituitary adenylate cyclase-activating polypeptide isoform X1 [K05262]
Adcyap1r1 (110315668): pituitary adenylate cyclase-activating polypeptide type I receptor isoform X1 [K04587]
Aqp1 (110316474): aquaporin-1 [K09864]
Ptger2 (110325898): prostaglandin E2 receptor EP2 subtype [K04259]
Ptger4 (110329155): prostaglandin E2 receptor EP4 subtype [K04261]
110317699: guanine nucleotide-binding protein G(s) subunit alpha isoforms XLas isoform X1 [K04632]
110317700: neuroendocrine secretory protein 55 [K04632]
Adcy5 (110329393): adenylate cyclase type 5 [K08045; EC 4.6.1.1]
Adcy6 (110334500): adenylate cyclase type 6 isoform X1 [K08046; EC 4.6.1.1]
Prkaca (110337220): cAMP-dependent protein kinase catalytic subunit alpha isoform X1 [K04345; EC 2.7.11.11]
Prkacb (110320995): cAMP-dependent protein kinase catalytic subunit beta isoform X1 [K04345; EC 2.7.11.11]
Creb1 (110322391): cyclic AMP-responsive element-binding protein 1 isoform X1 [K05870]
Kcnma1 (110325018): calcium-activated potassium channel subunit alpha-1 isoform X1 [K04936]
Pde1c (110317395): calcium/calmodulin-dependent 3',5'-cyclic nucleotide phosphodiesterase 1C isoform X1 [K13755; EC 3.1.4.17]
Pde1a (110317705): calcium/calmodulin-dependent 3',5'-cyclic nucleotide phosphodiesterase 1A isoform X1 [K13755; EC 3.1.4.17]
Pde1b (110334502): calcium/calmodulin-dependent 3',5'-cyclic nucleotide phosphodiesterase 1B isoform X1 [K13755; EC 3.1.4.17]
Pde3a (110316238): cGMP-inhibited 3',5'-cyclic phosphodiesterase [K19021; EC 3.1.4.17]
Pde3b (110320990): cGMP-inhibited 3',5'-cyclic phosphodiesterase [K13296; EC 3.1.4.17]
Ren (110322198): renin [K01380; EC 3.4.23.15]
Adora1 (110321257): adenosine receptor A1 isoform X1 [K04265]
110314435: guanine nucleotide-binding protein G(i) subunit alpha-1 isoform X1 [K04630]
Gnai2 (110327202): guanine nucleotide-binding protein G(i) subunit alpha-2 isoform X1 [K04630]
Gnai3 (110319821): guanine nucleotide-binding protein G(k) subunit alpha [K04630]
Orai1 (110312963): calcium release-activated calcium channel protein 1 [K16056]
110320390: calcium-activated chloride channel regulator 1 isoform X1 [K05027]
Clca2 (110320712): calcium-activated chloride channel regulator 2 isoform X1 [K05028]
110319990: epithelial chloride channel protein-like [K05030]
110320911: LOW QUALITY PROTEIN: calcium-activated chloride channel regulator 4A-like [K05030]
110320912: calcium-activated chloride channel regulator 4A-like [K05030]
110320484: epithelial chloride channel protein-like [K05030]
110320548: calcium-activated chloride channel regulator 4A isoform X1 [K05030]
Cacna1c (110317086): voltage-dependent L-type calcium channel subunit alpha-1C isoform X1 [K04850]
Cacna1d (110325961): voltage-dependent L-type calcium channel subunit alpha-1D isoform X1 [K04851]
Cacna1f (110313596): voltage-dependent L-type calcium channel subunit alpha-1F isoform X1 [K04853]
Cacna1s (110322010): voltage-dependent L-type calcium channel subunit alpha-1S [K04857]
Kcnj2 (110331948): inward rectifier potassium channel 2 [K04996]
Edn1 (110334180): endothelin-1 [K16366]
Edn2 (110323892): endothelin-2 [K16367]
Edn3 (110319126): endothelin-3 [K05227]
Ednra (110337377): endothelin-1 receptor isoform X1 [K04197]
110333989: type-1A angiotensin II receptor [K04166]
Agtr1 (110320654): type-1 angiotensin II receptor [K04166]
110336980: guanine nucleotide-binding protein G(q) subunit alpha [K04634]
Plcb3 (110336671): 1-phosphatidylinositol 4,5-bisphosphate phosphodiesterase beta-3 isoform X1 [K05858; EC 3.1.4.11]
Plcb4 (110317815): 1-phosphatidylinositol 4,5-bisphosphate phosphodiesterase beta-4 [K05858; EC 3.1.4.11]
Plcb2 (110318415): 1-phosphatidylinositol 4,5-bisphosphate phosphodiesterase beta-2 isoform X1 [K05858; EC 3.1.4.11]
Plcb1 (110319646): 1-phosphatidylinositol 4,5-bisphosphate phosphodiesterase beta-1 isoform X1 [K05858; EC 3.1.4.11]
Itpr1 (110317210): inositol 1,4,5-trisphosphate receptor type 1 isoform X1 [K04958]
Itpr2 (110317251): inositol 1,4,5-trisphosphate receptor type 2 isoform X1 [K04959]
Itpr3 (110338229): inositol 1,4,5-trisphosphate receptor type 3 [K04960]
Calml4 (110328293): calmodulin-like protein 4 isoform X1 [K02183]
Calml3 (110334170): calmodulin-like protein 3 [K02183]
110334182: calmodulin-4 [K02183]
Calm2 (110336102): calmodulin isoform X1 [K02183]
Calm1 (110324261): calmodulin [K02183]
Calm3 (110336466): calmodulin [K02183]
Ppp3ca (110321008): serine/threonine-protein phosphatase 2B catalytic subunit alpha isoform isoform X1 [K04348; EC 3.1.3.16]
Ppp3cb (110325335): serine/threonine-protein phosphatase 2B catalytic subunit beta isoform isoform X1 [K04348; EC 3.1.3.16]
Ppp3cc (110325367): serine/threonine-protein phosphatase 2B catalytic subunit gamma isoform isoform X1 [K04348; EC 3.1.3.16]
Ppp3r1 (110330477): calcineurin subunit [K06268]
Ppp3r2 (110322987): calcineurin subunit [K06268]
Gucy1a2 (110327749): guanylate cyclase soluble subunit alpha-2 [K12318; EC 4.6.1.2]
Gucy1a1 (110320296): guanylate cyclase soluble subunit alpha-3 [K12318; EC 4.6.1.2]
Gucy1b1 (110320110): guanylate cyclase soluble subunit beta-1 [K12319; EC 4.6.1.2]
110325783: guanylate cyclase soluble subunit beta-2 [K12319; EC 4.6.1.2]
Nppa (110323909): natriuretic peptides [K12334]
Npr1 (110320830): atrial natriuretic peptide receptor 1 [K12323; EC 4.6.1.2]
Prkg2 (110330505): cGMP-dependent protein kinase 2 [K19477; EC 2.7.11.12]
Ctsb (110325177): cathepsin B [K01363; EC 3.4.22.1]
Agt (110337308): angiotensinogen [K09821]
Ace (110331687): angiotensin-converting enzyme isoform X1 [K01283; EC 3.4.15.1]
110332456: angiotensin-converting enzyme-like [K01283; EC 3.4.15.1]

[Compounds on the reference map, across all species]
H2O; ATP; ADP; AMP; Calcium cation; Adenosine; Potassium cation; Nitric oxide; L-Noradrenaline; 3',5'-Cyclic AMP; Prostaglandin E2; Cl-; L-Adrenaline; Angiotensin I; 3',5'-Cyclic GMP; D-myo-Inositol 1,4,5-trisphosphate; Angiotensin II

[Related pathways]
Calcium signaling pathway; cGMP-PKG signaling pathway; cAMP signaling pathway; Renin-angiotensin system
